Quorum sensing - Caldicellulosiruptor obsidiansis
KEGG pathway cob02024
Organism: Caldicellulosiruptor obsidiansis (Prokaryotes > Bacteria > other Bacillota > Caldicellulosiruptor)
The steps and any description are KEGG's general ones. This genome's genes are matched to them by orthology.
Class: Cellular Processes > Cellular community - prokaryotes

Quorum sensing (QS) is a regulatory system that allows bacteria to share information about cell density and adjust gene expression accordingly. All QS bacteria produce and release chemical signal molecules called autoinducers (AIs) that increase in concentration as a function of cell density. The most commonly studied AIs belong to one of the following three categories: acylated homoserine lactones, also referred to as AI-1, used by Gram-negative bacteria; peptide signals, used by Gram-positive bacteria; and AI-2, used by both Gram-negative and Gram-positive bacteria. QS can be divided into at least 4 steps: production of AIs by the bacterial cell; release of AIs, either actively or passively, into the surrounding environment; recognition of AIs by specific receptors; and leading to changes in gene regulation once they exceed a threshold concentration. The processes controlled by QS include virulence, competence, conjugation, antibiotic production, motility, sporulation, and biofilm formation.

Genes
* COB47_1057: RNA chaperone Hfq [K03666]
* COB47_0889: Chorismate binding-like [K01657; EC 4.1.3.27]
* COB47_0890: glutamine amidotransferase of anthranilate synthase [K01658; EC 4.1.3.27]
* COB47_1166: Extracellular ligand-binding receptor [K01999]
* COB47_1167: inner-membrane translocator [K01997]
* COB47_1168: inner-membrane translocator [K01998]
* COB47_1169: ABC transporter related [K01995]
* COB47_1170: ABC transporter related [K01996]
* COB47_0983: Mannan endo-1,4-beta-mannosidase [K01218; EC 3.2.1.78]
* COB47_1669: Cellulase., Mannan endo-1,4-beta-mannosidase [K01218; EC 3.2.1.78]
* COB47_0179: Mannan endo-1,4-beta-mannosidase [K01218; EC 3.2.1.78]
* COB47_0512: riboflavin biosynthesis protein RibD [K11752; EC 3.5.4.26, 1.1.1.193]
* COB47_1721: extracellular solute-binding protein family 5 [K15580]
* COB47_1725: binding-protein-dependent transport systems inner membrane component [K15581]
* COB47_1724: binding-protein-dependent transport systems inner membrane component [K15582]
* COB47_1723: oligopeptide/dipeptide ABC transporter, ATPase subunit [K15583]
* COB47_1722: oligopeptide/dipeptide ABC transporter, ATPase subunit [K10823]
* COB47_1152: ABC-type bacteriocin transporter [K20344]
* COB47_0307: ABC-type bacteriocin transporter [K20344]
* COB47_0308: secretion protein HlyD family protein [K20345]
* COB47_1153: secretion protein HlyD family protein [K20345]
* COB47_2326: membrane protein insertase, YidC/Oxa1 family [K03217]
* COB47_1021: preprotein translocase, SecE subunit [K03073]
* COB47_1887: preprotein translocase, SecG subunit [K03075]
* COB47_0858: preprotein translocase, SecY subunit [K03076]
* COB47_0349: preprotein translocase, YajC subunit [K03210]
* COB47_1881: preprotein translocase, SecA subunit [K03070; EC 7.4.2.8]
* COB47_1365: signal recognition particle-docking protein FtsY [K03110]
* COB47_1548: signal recognition particle protein [K03106; EC 3.6.5.4]
* COB47_1220: sporulation transcriptional activator Spo0A [K07699]
